# Monobactam biosynthesis - Nitrosopumilus oxyclinae
KEGG pathway nox00261
Organism: Nitrosopumilus oxyclinae (Prokaryotes > Archaea > Nitrososphaerota > Nitrosopumilus)
Genes are placed on KEGG's reference pathway by orthology. The organism may not use every step.
Class: Metabolism > Biosynthesis of other secondary metabolites

## Reactions
- L-Aspartate => 4-Phospho-L-aspartate. ATP + L-Aspartate <=> ADP + 4-Phospho-L-aspartate (R00480, EC 2.7.2.4). Catalysed by aspartate kinase: C5F49_00940, C5F49_08955.
- Sulfate => Adenylyl sulfate. ATP + Sulfate <=> Diphosphate + Adenylyl sulfate (R00529, EC 2.7.7.4). Catalysed by sulfate adenylyltransferase: sat (C5F49_00250).

## Other genes on the map
- asd (C5F49_08200): aspartate-semialdehyde dehydrogenase [K00133; EC 1.2.1.11]
